PRPSAP2
Organism: Homo sapiens

Predicted complexes listed under this subunit:
- PRPSAP2, PRPS1, LIPE [hu.MAP3]
- PRPSAP2, PRPS1L1, PRPS1, LIPE [hu.MAP3]